L-lysine biosynthesis via DAP pathway in Gracilibacillus ureilyticus

Class: Amino-acid biosynthesis. Proteins placed by automatic annotation (unreviewed entries).

Sub-pathway: (S)-tetrahydrodipicolinate from L-aspartate
Step 1 of 4: aspartate kinase (EC 2.7.2.4). Genes: SAMN04487944_101154 (A0A1H9L8L4), SAMN04487944_101429 (A0A1H9LWM7)
  L-aspartate + ATP = 4-phospho-L-aspartate + ADP [RHEA:23776]
Step 2 of 4: aspartate-semialdehyde dehydrogenase (EC 1.2.1.11). Genes: asd (SAMN04487944_101153, A0A1H9L951)
  L-aspartate 4-semialdehyde + phosphate + NADP(+) = 4-phospho-L-aspartate + NADPH + H(+) [RHEA:24284]
Step 3 of 4: 4-hydroxy-tetrahydrodipicolinate synthase (EC 4.3.3.7). Genes: dapA (SAMN04487944_101155, A0A1H9L8Y7), dapA (SAMN04487944_101261, A0A1H9LIP8)
  L-aspartate 4-semialdehyde + pyruvate = (2S,4S)-4-hydroxy-2,3,4,5-tetrahydrodipicolinate + H2O + H(+) [RHEA:34171]
Step 4 of 4: 4-hydroxy-tetrahydrodipicolinate reductase (EC 1.17.1.8). Genes: dapB (SAMN04487944_101327, A0A1H9LN18)
  (S)-2,3,4,5-tetrahydrodipicolinate + NAD(+) + H2O = (2S,4S)-4-hydroxy-2,3,4,5-tetrahydrodipicolinate + NADH + H(+) [RHEA:35323]
  (S)-2,3,4,5-tetrahydrodipicolinate + NADP(+) + H2O = (2S,4S)-4-hydroxy-2,3,4,5-tetrahydrodipicolinate + NADPH + H(+) [RHEA:35331]

Sub-pathway: LL-2,6-diaminopimelate from (S)-tetrahydrodipicolinate (acetylase route)
Step 1 of 3: tetrahydrodipicolinate N-acetyltransferase (EC 2.3.1.89). Genes: dapH (SAMN04487944_11458, A0A1H9TLD8)
  (S)-2,3,4,5-tetrahydrodipicolinate + acetyl-CoA + H2O = L-2-acetamido-6-oxoheptanedioate + CoA [RHEA:13085]
Step 3 of 3: N-acetyldiaminopimelate deacetylase (EC 3.5.1.47). Genes: SAMN04487944_11457 (A0A1H9TLX3)
  N-acetyl-(2S,6S)-2,6-diaminopimelate + H2O = (2S,6S)-2,6-diaminopimelate + acetate [RHEA:20405]

Sub-pathway: DL-2,6-diaminopimelate from LL-2,6-diaminopimelate
Step 1 of 1: diaminopimelate epimerase (EC 5.1.1.7). Genes: dapF (SAMN04487944_11019, A0A1H9S1Z1)
  (2S,6S)-2,6-diaminopimelate = meso-2,6-diaminopimelate [RHEA:15393]

Sub-pathway: L-lysine from DL-2,6-diaminopimelate
Step 1 of 1: diaminopimelate decarboxylase (EC 4.1.1.20). Genes: lysA (SAMN04487944_101392, A0A1H9LTR8)
  meso-2,6-diaminopimelate + H(+) = L-lysine + CO2 [RHEA:15101]
